A KEGG organism pathway
Organism: Castor canadensis (American beaver) (Eukaryotes > Animals > Mammals > Rodents)
The steps and any description are KEGG's general ones. This genome's genes are matched to them by orthology.

[Interactions and regulation (reference wiring, genes placed by orthology)]
Vamp1 group (Vamp1, Vamp2, Vamp3, 109682784 [VAMP1]) activates the complex of Snap23 + Stx1a group (Stx1a, Stx1b, Stx3, Stx2, Stx4).
Vamp4 activates the complex of Snap23 + Stx1a group.
Vamp4 activates the complex of Stx16 + Vti1a/Vti1b.
Ykt6 activates the complex of Vti1a/Vti1b + Stx8 + Stx7.
Bet1/Bet1l activates the complex of Sec22b + Gosr2/109682718 [GOSR2] + Stx5.
Sec22b activates the complex of Bnip1 + Use1 + Stx18.

[Genes]
Stx1b (109682426): syntaxin-1B [K08486]
Gosr2 (109682717): Golgi SNAP receptor complex member 2-like isoform X1 [K08496]
109682718: Golgi SNAP receptor complex member 2 [K08496]
109682784: vesicle-associated membrane protein 1-like [K08510]
Vamp1 (109682797): vesicle-associated membrane protein 1 isoform X1 [K08510]
Stx4 (109682821): syntaxin-4 isoform X1 [K13502]
Snap29 (109684373): synaptosomal-associated protein 29 [K08509]
Stx8 (109684857): syntaxin-8 [K08501]
Ykt6 (109685910): synaptobrevin homolog YKT6 [K08516]
Vamp5 (109686174): vesicle-associated membrane protein 5 [K08514]
Vamp8 (109686176): vesicle-associated membrane protein 8 [K08512]
Bet1 (109686228): BET1 homolog [K08504]
Stx7 (109686900): syntaxin-7 [K08488]
Stx11 (109688174): syntaxin-11 [K08487]
Stx17 (109688502): syntaxin-17 [K08491]
Vti1a (109688569): vesicle transport through interaction with t-SNAREs homolog 1A isoform X1 [K08493]
Stx16 (109690602): syntaxin-16 isoform X1 [K08489]
Snap23 (109690736): synaptosomal-associated protein 23 isoform X1 [K08508]
Bet1l (109691499): BET1-like protein isoform X1 [K08504]
Use1 (109692118): vesicle transport protein USE1 [K08507]
Vamp4 (109692613): vesicle-associated membrane protein 4 isoform X1 [K08513]
Stx5 (109693845): syntaxin-5 [K08490]
Vamp2 (109693918): vesicle-associated membrane protein 2 isoform X1 [K13504]
Vti1b (109694518): vesicle transport through interaction with t-SNAREs homolog 1B [K08493]
Stx18 (109695686): syntaxin-18 [K08492]
Gosr1 (109695998): LOW QUALITY PROTEIN: Golgi SNAP receptor complex member 1 [K08495]
Stx3 (109696725): syntaxin-3 isoform X1 [K08486]
Vamp7 (109696977): vesicle-associated membrane protein 7 [K08515]
Vamp7 (109696985): vesicle-associated membrane protein 7-like [K08515]
Stx2 (109697239): syntaxin-2 isoform X1 [K08486]
Stx1a (109697636): syntaxin-1A isoform X1 [K04560]
Bnip1 (109699066): vesicle transport protein SEC20 [K08497]
Stx19 (109699125): syntaxin-19 [K08487]
Vamp3 (109699421): vesicle-associated membrane protein 3 isoform X1 [K13505]
Sec22b (109701395): vesicle-trafficking protein SEC22b [K08517]

The pathway described above: SNARE interactions in vesicular transport - Castor canadensis (American beaver)
KEGG pathway ccan04130
Class: Genetic Information Processing > Folding, sorting and degradation
